Pavir.1NG086200 targets (part 3 of 13)
Panicum virgatum, PlantRegMap

Genes with the motif in their promoter, continued:
Pavir.2KG437000, Pavir.2KG437100, Pavir.2KG437300, Pavir.2KG437400, Pavir.2KG437800, Pavir.2KG438400, Pavir.2KG440500, Pavir.2KG441500, Pavir.2KG441800, Pavir.2KG441900, Pavir.2KG442000, Pavir.2KG442500, Pavir.2KG442600, Pavir.2KG443000, Pavir.2KG443400, Pavir.2KG444100, Pavir.2KG445100, Pavir.2KG445200, Pavir.2KG445300, Pavir.2KG445800, Pavir.2KG447500, Pavir.2KG448200, Pavir.2KG448300, Pavir.2KG448800, Pavir.2KG450300,
Pavir.2KG450700, Pavir.2KG450900, Pavir.2KG451100, Pavir.2KG451200, Pavir.2KG451800, Pavir.2KG452500, Pavir.2KG452800, Pavir.2KG452900, Pavir.2KG453000, Pavir.2KG453400, Pavir.2KG453900, Pavir.2KG454100, Pavir.2KG454500, Pavir.2KG454600, Pavir.2KG454800, Pavir.2KG455400, Pavir.2KG455700, Pavir.2KG456000, Pavir.2KG456200, Pavir.2KG456300, Pavir.2KG456500, Pavir.2KG457600, Pavir.2KG458100, Pavir.2KG459800, Pavir.2KG460200,
Pavir.2KG460600, Pavir.2KG461300, Pavir.2KG461400, Pavir.2KG461600, Pavir.2KG462400, Pavir.2KG462500, Pavir.2KG462700, Pavir.2KG463200, Pavir.2KG463500, Pavir.2KG464000, Pavir.2KG464400, Pavir.2KG464600, Pavir.2KG465500, Pavir.2KG465600, Pavir.2KG466400, Pavir.2KG466500, Pavir.2KG467400, Pavir.2KG468000, Pavir.2KG469100, Pavir.2KG469200, Pavir.2KG469500, Pavir.2KG471200, Pavir.2KG471600, Pavir.2KG471800, Pavir.2KG472200,
Pavir.2KG472400, Pavir.2KG472500, Pavir.2KG472700, Pavir.2KG473000, Pavir.2KG473200, Pavir.2KG473700, Pavir.2KG474700, Pavir.2KG475000, Pavir.2KG475300, Pavir.2KG475700, Pavir.2KG476300, Pavir.2KG476800, Pavir.2KG477100, Pavir.2KG477200, Pavir.2KG478300, Pavir.2KG478600, Pavir.2KG479000, Pavir.2KG479300, Pavir.2KG479400, Pavir.2KG479700, Pavir.2KG480000, Pavir.2KG481100, Pavir.2KG481800, Pavir.2KG482200, Pavir.2KG482800,
Pavir.2KG483000, Pavir.2KG483800, Pavir.2KG484100, Pavir.2KG485200, Pavir.2KG485700, Pavir.2KG486400, Pavir.2KG486900, Pavir.2KG487600, Pavir.2KG487900, Pavir.2KG488100, Pavir.2KG488300, Pavir.2KG488400, Pavir.2KG488700, Pavir.2KG489000, Pavir.2KG489100, Pavir.2KG489500, Pavir.2KG490100, Pavir.2KG490700, Pavir.2KG491100, Pavir.2KG491300, Pavir.2KG491400, Pavir.2KG494100, Pavir.2KG494400, Pavir.2KG495700, Pavir.2KG496300,
Pavir.2KG496400, Pavir.2KG497100, Pavir.2KG497500, Pavir.2KG497700, Pavir.2KG498800, Pavir.2KG499100, Pavir.2KG500300, Pavir.2KG500400, Pavir.2KG500800, Pavir.2KG501000, Pavir.2KG501100, Pavir.2KG501600, Pavir.2KG501700, Pavir.2KG502100, Pavir.2KG502200, Pavir.2KG502600, Pavir.2KG502800, Pavir.2KG503800, Pavir.2KG504000, Pavir.2KG504300, Pavir.2KG504900, Pavir.2KG505300, Pavir.2KG505700, Pavir.2KG506500, Pavir.2KG506700,
Pavir.2KG507000, Pavir.2KG507100, Pavir.2KG507600, Pavir.2KG508900, Pavir.2KG509800, Pavir.2KG510900, Pavir.2KG511000, Pavir.2KG511500, Pavir.2KG511600, Pavir.2KG512000, Pavir.2KG513000, Pavir.2KG513800, Pavir.2KG514100, Pavir.2KG515400, Pavir.2KG515700, Pavir.2KG515900, Pavir.2KG516000, Pavir.2KG516200, Pavir.2KG517000, Pavir.2KG517300, Pavir.2KG517400, Pavir.2KG518700, Pavir.2KG518900, Pavir.2KG519000, Pavir.2KG520100,
Pavir.2KG520700, Pavir.2KG521600, Pavir.2KG523100, Pavir.2KG523800, Pavir.2KG523900, Pavir.2KG524100, Pavir.2KG524400, Pavir.2KG524600, Pavir.2KG524800, Pavir.2KG524900, Pavir.2KG525000, Pavir.2KG525800, Pavir.2KG526100, Pavir.2KG526600, Pavir.2KG526900, Pavir.2KG527000, Pavir.2KG527200, Pavir.2KG528200, Pavir.2KG528800, Pavir.2KG528900, Pavir.2KG530500, Pavir.2KG530600, Pavir.2KG531300, Pavir.2KG532100, Pavir.2KG532300,
Pavir.2KG534100, Pavir.2KG534600, Pavir.2KG534700, Pavir.2KG534800, Pavir.2KG535200, Pavir.2KG535700, Pavir.2KG535900, Pavir.2KG536000, Pavir.2KG536100, Pavir.2KG537200, Pavir.2KG538300, Pavir.2KG538900, Pavir.2KG539000, Pavir.2KG539800, Pavir.2KG541300, Pavir.2KG541500, Pavir.2KG541700, Pavir.2KG542400, Pavir.2KG542800, Pavir.2KG543400, Pavir.2KG543600, Pavir.2KG543700, Pavir.2KG544000, Pavir.2KG544300, Pavir.2KG545800,
Pavir.2KG546300, Pavir.2KG546800, Pavir.2KG547500, Pavir.2KG548100, Pavir.2KG548800, Pavir.2KG549100, Pavir.2KG549200, Pavir.2KG549300, Pavir.2KG549400, Pavir.2KG550700, Pavir.2KG551500, Pavir.2KG552100, Pavir.2KG552200, Pavir.2KG552600, Pavir.2KG553100, Pavir.2KG554600, Pavir.2KG555600, Pavir.2KG557100, Pavir.2KG557200, Pavir.2KG557500, Pavir.2KG557600, Pavir.2KG557800, Pavir.2KG558100, Pavir.2KG558300, Pavir.2KG559000,
Pavir.2KG559100, Pavir.2KG559200, Pavir.2KG559300, Pavir.2KG559600, Pavir.2KG559800, Pavir.2KG560100, Pavir.2KG560200, Pavir.2KG560600, Pavir.2KG561200, Pavir.2KG561700, Pavir.2KG563000, Pavir.2KG563100, Pavir.2KG563300, Pavir.2KG566000, Pavir.2KG566100, Pavir.2KG566400, Pavir.2KG566600, Pavir.2KG566700, Pavir.2KG567000, Pavir.2KG568300, Pavir.2KG568600, Pavir.2KG568800, Pavir.2KG569100, Pavir.2KG570100, Pavir.2KG570700,
Pavir.2KG571700, Pavir.2KG572100, Pavir.2KG572200, Pavir.2KG572500, Pavir.2KG574000, Pavir.2KG574200, Pavir.2KG574300, Pavir.2KG574500, Pavir.2KG574600, Pavir.2KG574900, Pavir.2KG575000, Pavir.2KG575100, Pavir.2KG575200, Pavir.2KG575500, Pavir.2KG576700, Pavir.2KG576900, Pavir.2KG577100, Pavir.2KG578200, Pavir.2KG578900, Pavir.2KG579000, Pavir.2KG579100, Pavir.2KG579800, Pavir.2KG579900, Pavir.2KG580000, Pavir.2KG580900,
Pavir.2KG581100, Pavir.2KG581200, Pavir.2KG581300, Pavir.2KG582900, Pavir.2KG583900, Pavir.2KG584200, Pavir.2KG585900, Pavir.2KG587600, Pavir.2KG588400, Pavir.2KG590900, Pavir.2KG591000, Pavir.2KG591300, Pavir.2KG591900, Pavir.2KG592500, Pavir.2KG593900, Pavir.2KG594000, Pavir.2KG594300, Pavir.2KG594400, Pavir.2KG594600, Pavir.2KG595600, Pavir.2KG596500, Pavir.2NG000600, Pavir.2NG001900, Pavir.2NG002000, Pavir.2NG002300,
Pavir.2NG002500, Pavir.2NG002600, Pavir.2NG003200, Pavir.2NG003600, Pavir.2NG004300, Pavir.2NG004400, Pavir.2NG005100, Pavir.2NG005400, Pavir.2NG006600, Pavir.2NG006800, Pavir.2NG008000, Pavir.2NG008300, Pavir.2NG008500, Pavir.2NG010000, Pavir.2NG010100, Pavir.2NG010200, Pavir.2NG010800, Pavir.2NG011100, Pavir.2NG011200, Pavir.2NG011700, Pavir.2NG012100, Pavir.2NG013200, Pavir.2NG013500, Pavir.2NG014700, Pavir.2NG016800,
Pavir.2NG017100, Pavir.2NG017300, Pavir.2NG018200, Pavir.2NG019300, Pavir.2NG020600, Pavir.2NG020700, Pavir.2NG020800, Pavir.2NG020900, Pavir.2NG021100, Pavir.2NG022600, Pavir.2NG022700, Pavir.2NG024100, Pavir.2NG024200, Pavir.2NG024700, Pavir.2NG025000, Pavir.2NG025600, Pavir.2NG026400, Pavir.2NG026600, Pavir.2NG026900, Pavir.2NG027000, Pavir.2NG027500, Pavir.2NG028600, Pavir.2NG029600, Pavir.2NG030000, Pavir.2NG030200,
Pavir.2NG031800, Pavir.2NG032500, Pavir.2NG033100, Pavir.2NG033400, Pavir.2NG033500, Pavir.2NG033600, Pavir.2NG033700, Pavir.2NG034100, Pavir.2NG034300, Pavir.2NG034500, Pavir.2NG034600, Pavir.2NG036700, Pavir.2NG036800, Pavir.2NG037000, Pavir.2NG037500, Pavir.2NG039000, Pavir.2NG039100, Pavir.2NG040400, Pavir.2NG041500, Pavir.2NG042600, Pavir.2NG043000, Pavir.2NG043400, Pavir.2NG043900, Pavir.2NG044400, Pavir.2NG044600,
Pavir.2NG045300, Pavir.2NG045700, Pavir.2NG045800, Pavir.2NG046100, Pavir.2NG046300, Pavir.2NG047100, Pavir.2NG047500, Pavir.2NG048300, Pavir.2NG048400, Pavir.2NG048500, Pavir.2NG048600, Pavir.2NG049000, Pavir.2NG049100, Pavir.2NG050500, Pavir.2NG050600, Pavir.2NG050700, Pavir.2NG051500, Pavir.2NG051600, Pavir.2NG051700, Pavir.2NG052300, Pavir.2NG052400, Pavir.2NG052800, Pavir.2NG053200, Pavir.2NG054200, Pavir.2NG054300,
Pavir.2NG054800, Pavir.2NG054900, Pavir.2NG055000, Pavir.2NG055200, Pavir.2NG056100, Pavir.2NG057000, Pavir.2NG057200, Pavir.2NG059800, Pavir.2NG060000, Pavir.2NG060800, Pavir.2NG061200, Pavir.2NG061300, Pavir.2NG061400, Pavir.2NG062300, Pavir.2NG062600, Pavir.2NG062800, Pavir.2NG063800, Pavir.2NG064000, Pavir.2NG064600, Pavir.2NG065300, Pavir.2NG065600, Pavir.2NG066400, Pavir.2NG066800, Pavir.2NG067500, Pavir.2NG067600,
Pavir.2NG068300, Pavir.2NG068700, Pavir.2NG069000, Pavir.2NG069300, Pavir.2NG069500, Pavir.2NG069600, Pavir.2NG069900, Pavir.2NG070500, Pavir.2NG070700, Pavir.2NG070900, Pavir.2NG071200, Pavir.2NG071900, Pavir.2NG072000, Pavir.2NG072300, Pavir.2NG073100, Pavir.2NG073300, Pavir.2NG074000, Pavir.2NG074100, Pavir.2NG074400, Pavir.2NG074500, Pavir.2NG074600, Pavir.2NG074700, Pavir.2NG075000, Pavir.2NG075100, Pavir.2NG075300,
Pavir.2NG075400, Pavir.2NG075900, Pavir.2NG076200, Pavir.2NG076300, Pavir.2NG076400, Pavir.2NG076700, Pavir.2NG077100, Pavir.2NG077300, Pavir.2NG078000, Pavir.2NG078800, Pavir.2NG079400, Pavir.2NG079500, Pavir.2NG079700, Pavir.2NG080100, Pavir.2NG080500, Pavir.2NG080600, Pavir.2NG081100, Pavir.2NG081400, Pavir.2NG081900, Pavir.2NG082000, Pavir.2NG084300, Pavir.2NG084400, Pavir.2NG085500, Pavir.2NG085700, Pavir.2NG086000,
Pavir.2NG087900, Pavir.2NG088500, Pavir.2NG089600, Pavir.2NG089800, Pavir.2NG090600, Pavir.2NG090800, Pavir.2NG092700, Pavir.2NG092900, Pavir.2NG093200, Pavir.2NG093600, Pavir.2NG093700, Pavir.2NG094000, Pavir.2NG094400, Pavir.2NG094900, Pavir.2NG095700, Pavir.2NG096300, Pavir.2NG097800, Pavir.2NG098400, Pavir.2NG099000, Pavir.2NG099500, Pavir.2NG100500, Pavir.2NG100700, Pavir.2NG100800, Pavir.2NG101700, Pavir.2NG102200,
Pavir.2NG102800, Pavir.2NG103400, Pavir.2NG103500, Pavir.2NG103700, Pavir.2NG103800, Pavir.2NG104100, Pavir.2NG104600, Pavir.2NG104900, Pavir.2NG105400, Pavir.2NG105600, Pavir.2NG106200, Pavir.2NG107600, Pavir.2NG107700, Pavir.2NG107900, Pavir.2NG108100, Pavir.2NG108300, Pavir.2NG108900, Pavir.2NG109400, Pavir.2NG111700, Pavir.2NG112400, Pavir.2NG112700, Pavir.2NG113600, Pavir.2NG114000, Pavir.2NG114400, Pavir.2NG114600,
Pavir.2NG114700, Pavir.2NG114800, Pavir.2NG115200, Pavir.2NG115800, Pavir.2NG116000, Pavir.2NG117200, Pavir.2NG117400, Pavir.2NG118100, Pavir.2NG118200, Pavir.2NG118300, Pavir.2NG118400, Pavir.2NG118500, Pavir.2NG118600, Pavir.2NG119600, Pavir.2NG121900, Pavir.2NG122300, Pavir.2NG122400, Pavir.2NG122500, Pavir.2NG123600, Pavir.2NG124000, Pavir.2NG124100, Pavir.2NG124300, Pavir.2NG124400, Pavir.2NG125300, Pavir.2NG125500,
Pavir.2NG125800, Pavir.2NG126000, Pavir.2NG126100, Pavir.2NG128100, Pavir.2NG128800, Pavir.2NG130400, Pavir.2NG130900, Pavir.2NG131100, Pavir.2NG131200, Pavir.2NG131400, Pavir.2NG132100, Pavir.2NG132300, Pavir.2NG132500, Pavir.2NG133300, Pavir.2NG133400, Pavir.2NG134100, Pavir.2NG135400, Pavir.2NG135500, Pavir.2NG136000, Pavir.2NG136500, Pavir.2NG137500, Pavir.2NG137900, Pavir.2NG138400, Pavir.2NG138800, Pavir.2NG139700,
Pavir.2NG140900, Pavir.2NG142300, Pavir.2NG142600, Pavir.2NG143400, Pavir.2NG144600, Pavir.2NG144700, Pavir.2NG145800, Pavir.2NG146300, Pavir.2NG149100, Pavir.2NG149200, Pavir.2NG149300, Pavir.2NG149900, Pavir.2NG150000, Pavir.2NG150300, Pavir.2NG151800, Pavir.2NG152800, Pavir.2NG153100, Pavir.2NG154900, Pavir.2NG155800, Pavir.2NG157100, Pavir.2NG158000, Pavir.2NG158400, Pavir.2NG158500, Pavir.2NG158700, Pavir.2NG159200,
Pavir.2NG159600, Pavir.2NG159700, Pavir.2NG161000, Pavir.2NG161300, Pavir.2NG162400, Pavir.2NG163400, Pavir.2NG163500, Pavir.2NG164600, Pavir.2NG165100, Pavir.2NG165300, Pavir.2NG165400, Pavir.2NG166700, Pavir.2NG167200, Pavir.2NG168500, Pavir.2NG169500, Pavir.2NG170000, Pavir.2NG170100, Pavir.2NG170200, Pavir.2NG171200, Pavir.2NG172000, Pavir.2NG172200, Pavir.2NG172300, Pavir.2NG172700, Pavir.2NG173100, Pavir.2NG173300,
Pavir.2NG173800, Pavir.2NG175000, Pavir.2NG175100, Pavir.2NG175200, Pavir.2NG175500, Pavir.2NG175600, Pavir.2NG175700, Pavir.2NG176600, Pavir.2NG177100, Pavir.2NG177200, Pavir.2NG177400, Pavir.2NG178700, Pavir.2NG179100, Pavir.2NG179200, Pavir.2NG179300, Pavir.2NG179600, Pavir.2NG180600, Pavir.2NG181500, Pavir.2NG182100, Pavir.2NG182200, Pavir.2NG182500, Pavir.2NG182600, Pavir.2NG183300, Pavir.2NG183600, Pavir.2NG183900,
Pavir.2NG184900, Pavir.2NG185100, Pavir.2NG185200, Pavir.2NG185500, Pavir.2NG185600, Pavir.2NG187300, Pavir.2NG187500, Pavir.2NG188000, Pavir.2NG188300, Pavir.2NG188600, Pavir.2NG189100, Pavir.2NG189700, Pavir.2NG190000, Pavir.2NG191500, Pavir.2NG191900, Pavir.2NG192700, Pavir.2NG194300, Pavir.2NG194800, Pavir.2NG195200, Pavir.2NG195700, Pavir.2NG197100, Pavir.2NG197400, Pavir.2NG198200, Pavir.2NG198500, Pavir.2NG198900,
Pavir.2NG199100, Pavir.2NG199400, Pavir.2NG199500, Pavir.2NG199800, Pavir.2NG200300, Pavir.2NG200400, Pavir.2NG200800, Pavir.2NG201500, Pavir.2NG201600, Pavir.2NG201700, Pavir.2NG201900, Pavir.2NG202000, Pavir.2NG202200, Pavir.2NG202300, Pavir.2NG202500, Pavir.2NG202900, Pavir.2NG203000, Pavir.2NG203500, Pavir.2NG203700, Pavir.2NG204000, Pavir.2NG204300, Pavir.2NG204400, Pavir.2NG204900, Pavir.2NG205000, Pavir.2NG205400,
Pavir.2NG205700, Pavir.2NG206200, Pavir.2NG207100, Pavir.2NG207400, Pavir.2NG208800, Pavir.2NG210200, Pavir.2NG210400, Pavir.2NG210500, Pavir.2NG210600, Pavir.2NG211300, Pavir.2NG211600, Pavir.2NG213500, Pavir.2NG213600, Pavir.2NG213900, Pavir.2NG214600, Pavir.2NG214900, Pavir.2NG215200, Pavir.2NG215500, Pavir.2NG215600, Pavir.2NG217100, Pavir.2NG217700, Pavir.2NG217900, Pavir.2NG220000, Pavir.2NG220500, Pavir.2NG221100,
Pavir.2NG221300, Pavir.2NG221400, Pavir.2NG221600, Pavir.2NG221700, Pavir.2NG222900, Pavir.2NG223600, Pavir.2NG223900, Pavir.2NG224500, Pavir.2NG224700, Pavir.2NG225100, Pavir.2NG225700, Pavir.2NG225900, Pavir.2NG226000, Pavir.2NG228400, Pavir.2NG229500, Pavir.2NG230400, Pavir.2NG231600, Pavir.2NG231700, Pavir.2NG232000, Pavir.2NG232800, Pavir.2NG232900, Pavir.2NG233700, Pavir.2NG234800, Pavir.2NG235300, Pavir.2NG235400,
Pavir.2NG236100, Pavir.2NG237000, Pavir.2NG238400, Pavir.2NG238700, Pavir.2NG239000, Pavir.2NG239200, Pavir.2NG239300, Pavir.2NG239900, Pavir.2NG240100, Pavir.2NG240200, Pavir.2NG240700, Pavir.2NG241000, Pavir.2NG242600, Pavir.2NG242800, Pavir.2NG243500, Pavir.2NG244100, Pavir.2NG244800, Pavir.2NG244900, Pavir.2NG245300, Pavir.2NG245500, Pavir.2NG245700, Pavir.2NG246300, Pavir.2NG246900, Pavir.2NG247300, Pavir.2NG247700,
Pavir.2NG248000, Pavir.2NG248300, Pavir.2NG249000, Pavir.2NG250100, Pavir.2NG250200, Pavir.2NG251600, Pavir.2NG253300, Pavir.2NG254200, Pavir.2NG255600, Pavir.2NG256000, Pavir.2NG257600, Pavir.2NG258400, Pavir.2NG258700, Pavir.2NG258800, Pavir.2NG260900, Pavir.2NG261400, Pavir.2NG261800, Pavir.2NG262000, Pavir.2NG262300, Pavir.2NG262900, Pavir.2NG263400, Pavir.2NG264300, Pavir.2NG264600, Pavir.2NG264700, Pavir.2NG264800,
Pavir.2NG264900, Pavir.2NG265100, Pavir.2NG265200, Pavir.2NG265900, Pavir.2NG267600, Pavir.2NG268600, Pavir.2NG269500, Pavir.2NG269900, Pavir.2NG270400, Pavir.2NG270600, Pavir.2NG271500, Pavir.2NG271800, Pavir.2NG272100, Pavir.2NG273600, Pavir.2NG274700, Pavir.2NG275000, Pavir.2NG275100, Pavir.2NG275500, Pavir.2NG275800, Pavir.2NG276100, Pavir.2NG276600, Pavir.2NG276800, Pavir.2NG277400, Pavir.2NG278100, Pavir.2NG278300,
Pavir.2NG278500, Pavir.2NG278800, Pavir.2NG280200, Pavir.2NG280300, Pavir.2NG280800, Pavir.2NG283700, Pavir.2NG283800, Pavir.2NG284000, Pavir.2NG284100, Pavir.2NG285000, Pavir.2NG285800, Pavir.2NG285900, Pavir.2NG286000, Pavir.2NG286600, Pavir.2NG287100, Pavir.2NG287200, Pavir.2NG287900, Pavir.2NG289100, Pavir.2NG289200, Pavir.2NG289800, Pavir.2NG290100, Pavir.2NG290800, Pavir.2NG292100, Pavir.2NG292300, Pavir.2NG293900,
Pavir.2NG294000, Pavir.2NG294200, Pavir.2NG294400, Pavir.2NG294700, Pavir.2NG295100, Pavir.2NG295700, Pavir.2NG296100, Pavir.2NG297400, Pavir.2NG297500, Pavir.2NG298100, Pavir.2NG299700, Pavir.2NG299900, Pavir.2NG301200, Pavir.2NG301700, Pavir.2NG302200, Pavir.2NG304000, Pavir.2NG304300, Pavir.2NG304400, Pavir.2NG304500, Pavir.2NG304700, Pavir.2NG305000, Pavir.2NG305700, Pavir.2NG306500, Pavir.2NG306900, Pavir.2NG307100,
Pavir.2NG307300, Pavir.2NG308100, Pavir.2NG309200, Pavir.2NG311600, Pavir.2NG312700, Pavir.2NG313200, Pavir.2NG314000, Pavir.2NG314600, Pavir.2NG315800, Pavir.2NG316100, Pavir.2NG317500, Pavir.2NG318100, Pavir.2NG318400, Pavir.2NG318500, Pavir.2NG319000, Pavir.2NG319100, Pavir.2NG319300, Pavir.2NG319400, Pavir.2NG319800, Pavir.2NG319900, Pavir.2NG321000, Pavir.2NG321400, Pavir.2NG321800, Pavir.2NG321900, Pavir.2NG322000,
Pavir.2NG323100, Pavir.2NG323600, Pavir.2NG323900, Pavir.2NG324100, Pavir.2NG324400, Pavir.2NG324900, Pavir.2NG325500, Pavir.2NG325600, Pavir.2NG327300, Pavir.2NG327700, Pavir.2NG328500, Pavir.2NG330400, Pavir.2NG330500, Pavir.2NG331000, Pavir.2NG331600, Pavir.2NG332100, Pavir.2NG332500, Pavir.2NG333100, Pavir.2NG333700, Pavir.2NG333800, Pavir.2NG334200, Pavir.2NG335700, Pavir.2NG336200, Pavir.2NG336800, Pavir.2NG336900,
Pavir.2NG337400, Pavir.2NG337800, Pavir.2NG338900, Pavir.2NG339200, Pavir.2NG339400, Pavir.2NG340000, Pavir.2NG341300, Pavir.2NG342100, Pavir.2NG342700, Pavir.2NG346000, Pavir.2NG346300, Pavir.2NG346700, Pavir.2NG346800, Pavir.2NG348200, Pavir.2NG348400, Pavir.2NG348600, Pavir.2NG349100, Pavir.2NG349600, Pavir.2NG349700, Pavir.2NG349800, Pavir.2NG349900, Pavir.2NG350300, Pavir.2NG350500, Pavir.2NG351000, Pavir.2NG351500,
Pavir.2NG351700, Pavir.2NG352200, Pavir.2NG352400, Pavir.2NG352500, Pavir.2NG352700, Pavir.2NG352800, Pavir.2NG353700, Pavir.2NG353800, Pavir.2NG354100, Pavir.2NG354400, Pavir.2NG355000, Pavir.2NG355700, Pavir.2NG355900, Pavir.2NG356600, Pavir.2NG357000, Pavir.2NG359900, Pavir.2NG360300, Pavir.2NG360500, Pavir.2NG360700, Pavir.2NG360900, Pavir.2NG361100, Pavir.2NG362600, Pavir.2NG363600, Pavir.2NG365900, Pavir.2NG366000,
Pavir.2NG366800, Pavir.2NG367000, Pavir.2NG367400, Pavir.2NG367500, Pavir.2NG368800, Pavir.2NG369000, Pavir.2NG369600, Pavir.2NG369800, Pavir.2NG370900, Pavir.2NG371600, Pavir.2NG372300, Pavir.2NG372400, Pavir.2NG372700, Pavir.2NG373500, Pavir.2NG374100, Pavir.2NG374400, Pavir.2NG375500, Pavir.2NG375600, Pavir.2NG376900, Pavir.2NG377700, Pavir.2NG378400, Pavir.2NG378500, Pavir.2NG379100, Pavir.2NG379200, Pavir.2NG379300,
Pavir.2NG379400, Pavir.2NG379800, Pavir.2NG381300, Pavir.2NG381400, Pavir.2NG381600, Pavir.2NG382700, Pavir.2NG383100, Pavir.2NG384900, Pavir.2NG385000, Pavir.2NG386600, Pavir.2NG387400, Pavir.2NG389000, Pavir.2NG389500, Pavir.2NG389700, Pavir.2NG390200, Pavir.2NG391300, Pavir.2NG391500, Pavir.2NG391600, Pavir.2NG391700, Pavir.2NG391800, Pavir.2NG392100, Pavir.2NG392300, Pavir.2NG392400, Pavir.2NG392500, Pavir.2NG392600,
Pavir.2NG393500, Pavir.2NG393800, Pavir.2NG394100, Pavir.2NG394200, Pavir.2NG394300, Pavir.2NG394500, Pavir.2NG395100, Pavir.2NG395800, Pavir.2NG395900, Pavir.2NG396500, Pavir.2NG397500, Pavir.2NG398400, Pavir.2NG398600, Pavir.2NG399600, Pavir.2NG399700, Pavir.2NG400100, Pavir.2NG401200, Pavir.2NG403200, Pavir.2NG403400, Pavir.2NG403700, Pavir.2NG404800, Pavir.2NG405000, Pavir.2NG405400, Pavir.2NG406100, Pavir.2NG406800,
Pavir.2NG407200, Pavir.2NG408200, Pavir.2NG408800, Pavir.2NG409700, Pavir.2NG410000, Pavir.2NG410800, Pavir.2NG411600, Pavir.2NG412200, Pavir.2NG412300, Pavir.2NG412700, Pavir.2NG413000, Pavir.2NG413100, Pavir.2NG413200, Pavir.2NG413400, Pavir.2NG414300, Pavir.2NG414600, Pavir.2NG414700, Pavir.2NG416800, Pavir.2NG417200, Pavir.2NG417300, Pavir.2NG417600, Pavir.2NG417700, Pavir.2NG417900, Pavir.2NG418400, Pavir.2NG419900,
Pavir.2NG420600, Pavir.2NG420800, Pavir.2NG422000, Pavir.2NG422600, Pavir.2NG422900, Pavir.2NG423000, Pavir.2NG424100, Pavir.2NG424900, Pavir.2NG425500, Pavir.2NG426100, Pavir.2NG426800, Pavir.2NG428000, Pavir.2NG428300, Pavir.2NG429100, Pavir.2NG429400, Pavir.2NG429700, Pavir.2NG429800, Pavir.2NG430100, Pavir.2NG430200, Pavir.2NG431800, Pavir.2NG432800, Pavir.2NG432900, Pavir.2NG433000, Pavir.2NG433100, Pavir.2NG434200,
Pavir.2NG434600, Pavir.2NG435800, Pavir.2NG436500, Pavir.2NG436700, Pavir.2NG437300, Pavir.2NG437500, Pavir.2NG438200, Pavir.2NG438400, Pavir.2NG439500, Pavir.2NG439800, Pavir.2NG440600, Pavir.2NG440700, Pavir.2NG441500, Pavir.2NG442000, Pavir.2NG442200, Pavir.2NG442400, Pavir.2NG442900, Pavir.2NG443200, Pavir.2NG443800, Pavir.2NG444100, Pavir.2NG444700, Pavir.2NG444800, Pavir.2NG445900, Pavir.2NG446000, Pavir.2NG447000,
Pavir.2NG447200, Pavir.2NG447600, Pavir.2NG447800, Pavir.2NG448100, Pavir.2NG449200, Pavir.2NG449400, Pavir.2NG450300, Pavir.2NG450500, Pavir.2NG450800, Pavir.2NG451000, Pavir.2NG451100, Pavir.2NG451200, Pavir.2NG451500, Pavir.2NG451700, Pavir.2NG452300, Pavir.2NG452800, Pavir.2NG452900, Pavir.2NG454600, Pavir.2NG455300, Pavir.2NG455600, Pavir.2NG455800, Pavir.2NG456200, Pavir.2NG456400, Pavir.2NG457300, Pavir.2NG458700,
Pavir.2NG459600, Pavir.2NG461500, Pavir.2NG461600, Pavir.2NG462400, Pavir.2NG462700, Pavir.2NG464600, Pavir.2NG464700, Pavir.2NG465300, Pavir.2NG465800, Pavir.2NG466500, Pavir.2NG466800, Pavir.2NG467000, Pavir.2NG468100, Pavir.2NG469200, Pavir.2NG469500, Pavir.2NG469600, Pavir.2NG470100, Pavir.2NG470400, Pavir.2NG470500, Pavir.2NG472900, Pavir.2NG473800, Pavir.2NG475500, Pavir.2NG475600, Pavir.2NG477100, Pavir.2NG477200,
Pavir.2NG477600, Pavir.2NG479600, Pavir.2NG480100, Pavir.2NG480400, Pavir.2NG481300, Pavir.2NG482000, Pavir.2NG482100, Pavir.2NG482500, Pavir.2NG482900, Pavir.2NG483100, Pavir.2NG483500, Pavir.2NG483800, Pavir.2NG483900, Pavir.2NG484000, Pavir.2NG484100, Pavir.2NG485300, Pavir.2NG485400, Pavir.2NG485700, Pavir.2NG486000, Pavir.2NG486100, Pavir.2NG486400, Pavir.2NG487700, Pavir.2NG488100, Pavir.2NG488300, Pavir.2NG488400,
Pavir.2NG488700, Pavir.2NG489100, Pavir.2NG489400, Pavir.2NG489600, Pavir.2NG490200, Pavir.2NG490400, Pavir.2NG490800, Pavir.2NG491600, Pavir.2NG491700, Pavir.2NG492200, Pavir.2NG492300, Pavir.2NG492400, Pavir.2NG492900, Pavir.2NG493000, Pavir.2NG493100, Pavir.2NG493200, Pavir.2NG493900, Pavir.2NG494100, Pavir.2NG494200, Pavir.2NG494600, Pavir.2NG494700, Pavir.2NG495400, Pavir.2NG495700, Pavir.2NG496300, Pavir.2NG496400,
Pavir.2NG496500, Pavir.2NG497400, Pavir.2NG497800, Pavir.2NG498700, Pavir.2NG498900, Pavir.2NG499000, Pavir.2NG499200, Pavir.2NG499400, Pavir.2NG500500, Pavir.2NG500600, Pavir.2NG501400, Pavir.2NG501700, Pavir.2NG501800, Pavir.2NG502000, Pavir.2NG503000, Pavir.2NG504200, Pavir.2NG504400, Pavir.2NG504600, Pavir.2NG504800, Pavir.2NG504900, Pavir.2NG506300, Pavir.2NG507600, Pavir.2NG509800, Pavir.2NG510200, Pavir.2NG511100,
Pavir.2NG511200, Pavir.2NG511300, Pavir.2NG511400, Pavir.2NG512000, Pavir.2NG512900, Pavir.2NG513000, Pavir.2NG513500, Pavir.2NG515200, Pavir.2NG515700, Pavir.2NG515800, Pavir.2NG516200, Pavir.2NG516800, Pavir.2NG518100, Pavir.2NG518300, Pavir.2NG518500, Pavir.2NG520100, Pavir.2NG520500, Pavir.2NG520600, Pavir.2NG520900, Pavir.2NG521200, Pavir.2NG522400, Pavir.2NG522700, Pavir.2NG522800, Pavir.2NG522900, Pavir.2NG523000,
Pavir.2NG523300, Pavir.2NG523700, Pavir.2NG523900, Pavir.2NG525000, Pavir.2NG525900, Pavir.2NG526000, Pavir.2NG526200, Pavir.2NG526600, Pavir.2NG528300, Pavir.2NG528400, Pavir.2NG528500, Pavir.2NG530100, Pavir.2NG530200, Pavir.2NG530600, Pavir.2NG530900, Pavir.2NG531100, Pavir.2NG531300, Pavir.2NG532800, Pavir.2NG533000, Pavir.2NG533100, Pavir.2NG533400, Pavir.2NG533500, Pavir.2NG534400, Pavir.2NG535400, Pavir.2NG535700,
Pavir.2NG535900, Pavir.2NG537200, Pavir.2NG537700, Pavir.2NG538300, Pavir.2NG540000, Pavir.2NG540200, Pavir.2NG540400, Pavir.2NG540500, Pavir.2NG540600, Pavir.2NG540700, Pavir.2NG541400, Pavir.2NG542300, Pavir.2NG542400, Pavir.2NG542700, Pavir.2NG542800, Pavir.2NG542900, Pavir.2NG543000, Pavir.2NG543700, Pavir.2NG543800, Pavir.2NG544000, Pavir.2NG544600, Pavir.2NG544700, Pavir.2NG545800, Pavir.2NG546600, Pavir.2NG546700,
Pavir.2NG547500, Pavir.2NG547700, Pavir.2NG547800, Pavir.2NG547900, Pavir.2NG548000, Pavir.2NG548200, Pavir.2NG548400, Pavir.2NG548600, Pavir.2NG548800, Pavir.2NG548900, Pavir.2NG549100, Pavir.2NG549500, Pavir.2NG550200, Pavir.2NG550600, Pavir.2NG551600, Pavir.2NG552200, Pavir.2NG552700, Pavir.2NG552800, Pavir.2NG553000, Pavir.2NG553200, Pavir.2NG553300, Pavir.2NG553500, Pavir.2NG553700, Pavir.2NG554200, Pavir.2NG554400,
Pavir.2NG554500, Pavir.2NG554600, Pavir.2NG555000, Pavir.2NG555500, Pavir.2NG556100, Pavir.2NG556900, Pavir.2NG557700, Pavir.2NG558600, Pavir.2NG559000, Pavir.2NG559100, Pavir.2NG559700, Pavir.2NG559800, Pavir.2NG559900, Pavir.2NG560000, Pavir.2NG560100, Pavir.2NG560200, Pavir.2NG561000, Pavir.2NG561100, Pavir.2NG561600, Pavir.2NG562000, Pavir.2NG562600, Pavir.2NG564700, Pavir.2NG566000, Pavir.2NG566300, Pavir.2NG567600,
Pavir.2NG567800, Pavir.2NG567900, Pavir.2NG568400, Pavir.2NG569100, Pavir.2NG569300, Pavir.2NG569600, Pavir.2NG569700, Pavir.2NG571300, Pavir.2NG571900, Pavir.2NG572800, Pavir.2NG572900, Pavir.2NG573900, Pavir.2NG574600, Pavir.2NG575100, Pavir.2NG575300, Pavir.2NG575400, Pavir.2NG575700, Pavir.2NG575900, Pavir.2NG576000, Pavir.2NG577000, Pavir.2NG577400, Pavir.2NG577600, Pavir.2NG578700, Pavir.2NG579400, Pavir.2NG579500,
Pavir.2NG580600, Pavir.2NG580700, Pavir.2NG581900, Pavir.2NG582500, Pavir.2NG582600, Pavir.2NG582700, Pavir.2NG583700, Pavir.2NG583800, Pavir.2NG584400, Pavir.2NG584500, Pavir.2NG584800, Pavir.2NG584900, Pavir.2NG585700, Pavir.2NG586700, Pavir.2NG587100, Pavir.2NG588300, Pavir.2NG588800, Pavir.2NG588900, Pavir.2NG589300, Pavir.2NG589600, Pavir.2NG590900, Pavir.2NG591100, Pavir.2NG591800, Pavir.2NG592000, Pavir.2NG592700,
Pavir.2NG593100, Pavir.2NG593500, Pavir.2NG593700, Pavir.2NG593800, Pavir.2NG593900, Pavir.2NG594000, Pavir.2NG594700, Pavir.2NG594900, Pavir.2NG595000, Pavir.2NG595200, Pavir.2NG595500, Pavir.2NG596100, Pavir.2NG597300, Pavir.2NG597400, Pavir.2NG597600, Pavir.2NG597700, Pavir.2NG598000, Pavir.2NG598100, Pavir.2NG598500, Pavir.2NG598600, Pavir.2NG599100, Pavir.2NG599200, Pavir.2NG599300, Pavir.2NG601800, Pavir.2NG602200,
Pavir.2NG602400, Pavir.2NG602900, Pavir.2NG603500, Pavir.2NG604700, Pavir.2NG605000, Pavir.2NG605200, Pavir.2NG606700, Pavir.2NG608600, Pavir.2NG608700, Pavir.2NG608900, Pavir.2NG609000, Pavir.2NG610900, Pavir.2NG611200, Pavir.2NG612700, Pavir.2NG612800, Pavir.2NG613300, Pavir.2NG613400, Pavir.2NG613700, Pavir.2NG614200, Pavir.2NG615300, Pavir.2NG616000, Pavir.2NG616100, Pavir.2NG616200, Pavir.2NG617200, Pavir.2NG617500
